Pathway: ABC transporters - Capillimicrobium parvum
KEGG pathway sbae02010
Organism: Capillimicrobium parvum (Prokaryotes > Bacteria > Actinomycetota > Capillimicrobium)
Derived from the reference map by orthology, which does not show that the pathway is active here.
Class: Environmental Information Processing > Membrane transport

The ATP-binding cassette (ABC) transporters form one of the largest known protein families, and are widespread in bacteria, archaea, and eukaryotes. They couple ATP hydrolysis to active transport of a wide variety of substrates such as ions, sugars, lipids, sterols, peptides, proteins, and drugs. The structure of a prokaryotic ABC transporter usually consists of three components; typically two integral membrane proteins each having six transmembrane segments, two peripheral proteins that bind and hydrolyze ATP, and a periplasmic (or lipoprotein) substrate-binding protein. Many of the genes for the three components form operons as in fact observed in many bacterial and archaeal genomes. On the other hand, in a typical eukaryotic ABC transporter, the membrane spanning protein and the ATP-binding protein are fused, forming a multi-domain protein with the membrane-spanning domain (MSD) and the nucleotide-binding domain (NBD).

Interactions and regulation (reference wiring, genes placed by orthology)
* Key: -> activation, -| inhibition, => induced expression, =| repressed expression, --- binding, -+- dissociation, ..> indirect effect, -/- lost interaction, ... state change.
* Sulfate/Thiosulfate is linked to the complex of cysA + cysW_1 + cysT (relation type not given)
* Orthophosphate is linked to the complex of pstB3/pstB1 + pstC_1/pstA + pstC1/pstC_2 + pstS1/pstS/DSM104329_05328 [pstS] (relation type not given)
* Lipopolysaccharide is linked to the complex of btuD_1/btuD_3/btuD_9 + DSM104329_00407 [wzm]/DSM104329_05078 [wzm] (relation type not given)
* Lipo-oligosaccharide is linked to yadG_1 (relation type not given)
* Fe3+ is linked to the complex of fbpC2 + DSM104329_05523 [afuB] + fbpA (relation type not given)
* Molybdate is linked to cysW_2 (relation type not given)
* Heme is linked to btuD_11 (relation type not given)
* Maltose/Maltodextrin is linked to sugC_1/sugC_2 (relation type not given)
* Betaine/Choline/L-Proline is linked to osmV (relation type not given)
* Galactose oligosaccharide/Cyclomaltodextrin/Maltodextrin is linked to sugC_1/sugC_2 (relation type not given)
* L-Valine/L-Leucine/L-Isoleucine is linked to the complex of livF_1 group (livF_1, livF_2, livF_3, livF_4, livF_5, livF_6, livF_7, livF_8) + lptB_1 group (lptB_1, lptB_2, metN, lptB_3, lptB_4, lptB_5, lptB_6) + DSM104329_03894 [livM] + livH_1 group (livH_1, livH_2, livH_5, livH_6) (relation type not given)
* Melibiose/Raffinose/Isomaltotriose is linked to sugC_1/sugC_2 (relation type not given)
* Mannitol/D-Sorbitol is linked to sugC_1/sugC_2 (relation type not given)
* Sucrose/Maltose/alpha,alpha-Trehalose is linked to sugC_1/sugC_2 (relation type not given)
* alpha,alpha-Trehalose/Maltose is linked to the complex of sugB + sugA + lpqY (relation type not given)
* Cellobiose is linked to sugC_1/sugC_2 (relation type not given)
* alpha-1,5-L-Arabinobiose/alpha-1,5-L-Arabinotriose/alpha-1,5-L-Arabinotetraose is linked to sugC_1/sugC_2 (relation type not given)
* Chitobiose is linked to sugC_1/sugC_2 (relation type not given)
* Phospholipid is linked to the complex of mkl + DSM104329_04423 [mlaE]/DSM104329_04424 [mlaE] + DSM104329_04417 [mlaD] group (DSM104329_04417 [mlaD], DSM104329_04418 [mlaD], DSM104329_04419 [mlaD], DSM104329_04420 [mlaD], DSM104329_04421 [mlaD]) (relation type not given)
* D-Glucose/D-Mannose is linked to sugC_1/sugC_2 (relation type not given)
* D-Xylose is linked to the complex of frcA + xylH + xylF (relation type not given)
* AI-2/D-Ribose/D-Xylose is linked to the complex of rbsA_2 group (rbsA_2, mglA_1, rbsA_5, rbsA_7, rbsA_8, rbsA_9, rbsA_10, araG) + rbsC_12 (relation type not given)
* D-Rhamnose is linked to mglA_2/fruK/mglA_3 (relation type not given)
* myo-Inositol is linked to rbsA_11 (relation type not given)

Genes
* rbsA_2 (DSM104329_00184): Ribose import ATP-binding protein RbsA [K10441; EC 7.5.2.7]
* btuD_1 (DSM104329_00406): Vitamin B12 import ATP-binding protein BtuD [K09691; EC 7.5.2.14]
* DSM104329_00407: hypothetical protein [K09690]
* mglA_1 (DSM104329_00436): Galactose/methyl galactoside import ATP-binding protein MglA [K10441; EC 7.5.2.7]
* sbpA (DSM104329_00551): Sulfate-binding protein [K23163]
* cysT (DSM104329_00552): Sulfate transport system permease protein CysT [K02046]
* cysW_1 (DSM104329_00553): Sulfate transport system permease protein CysW [K02047]
* cysA (DSM104329_00554): Sulfate/thiosulfate import ATP-binding protein CysA [K02045; EC 7.3.2.3]
* livF_1 (DSM104329_00665): High-affinity branched-chain amino acid transport ATP-binding protein LivF [K01996]
* lptB_1 (DSM104329_00666): Lipopolysaccharide export system ATP-binding protein LptB [K01995]
* livH_1 (DSM104329_00668): High-affinity branched-chain amino acid transport system permease protein LivH [K01997]
* rbsA_5 (DSM104329_00763): Ribose import ATP-binding protein RbsA [K10441; EC 7.5.2.7]
* lptB_2 (DSM104329_00812): Lipopolysaccharide export system ATP-binding protein LptB [K01995]
* livF_2 (DSM104329_00813): High-affinity branched-chain amino acid transport ATP-binding protein LivF [K01996]
* ftsE (DSM104329_01489): Cell division ATP-binding protein FtsE [K09812]
* pstS1 (DSM104329_01562): Phosphate-binding protein PstS 1 [K02040]
* pstC1 (DSM104329_01563): Phosphate transport system permease protein PstC 1 [K02037]
* pstC_1 (DSM104329_01564): Phosphate transport system permease protein PstC [K02038]
* pstB3 (DSM104329_01565): Phosphate import ATP-binding protein PstB 3 [K02036; EC 7.3.2.1]
* pstS (DSM104329_01571): Phosphate-binding protein PstS [K02040]
* pstC_2 (DSM104329_01572): Phosphate transport system permease protein PstC [K02037]
* pstA (DSM104329_01573): Phosphate transport system permease protein PstA [K02038]
* pstB1 (DSM104329_01574): Phosphate import ATP-binding protein PstB 1 [K02036; EC 7.3.2.1]
* metN (DSM104329_01972): Methionine import ATP-binding protein MetN [K01995]
* livF_3 (DSM104329_01973): High-affinity branched-chain amino acid transport ATP-binding protein LivF [K01996]
* livH_2 (DSM104329_01974): High-affinity branched-chain amino acid transport system permease protein LivH [K01997]
* mglA_2 (DSM104329_01992): Galactose/methyl galactoside import ATP-binding protein MglA [K10562; EC 7.5.2.-]
* rbsA_7 (DSM104329_02130): Ribose import ATP-binding protein RbsA [K10441; EC 7.5.2.7]
* rbsA_8 (DSM104329_02398): Ribose import ATP-binding protein RbsA [K10441; EC 7.5.2.7]
* rbsA_9 (DSM104329_02446): Ribose import ATP-binding protein RbsA [K10441; EC 7.5.2.7]
* fruK (DSM104329_02562): Fructose import ATP-binding protein FruK [K10562; EC 7.5.2.-]
* btuD_3 (DSM104329_02588): Vitamin B12 import ATP-binding protein BtuD [K09691; EC 7.5.2.14]
* lpqY (DSM104329_02667): Trehalose-binding lipoprotein LpqY [K10236]
* sugA (DSM104329_02668): Trehalose transport system permease protein SugA [K10237]
* sugB (DSM104329_02669): Trehalose transport system permease protein SugB [K10238]
* sugC_1 (DSM104329_02670): Trehalose import ATP-binding protein SugC [K10112; EC 7.5.2.-]
* yadG_1 (DSM104329_02769): putative ABC transporter ATP-binding protein YadG [K09695]
* livF_4 (DSM104329_02940): High-affinity branched-chain amino acid transport ATP-binding protein LivF [K01996]
* lptB_3 (DSM104329_02941): Lipopolysaccharide export system ATP-binding protein LptB [K01995]
* osmV (DSM104329_03060): Osmoprotectant import ATP-binding protein OsmV [K05847; EC 7.6.2.9]
* cysW_2 (DSM104329_03198): Sulfate transport system permease protein CysW [K02018]
* livF_5 (DSM104329_03371): High-affinity branched-chain amino acid transport ATP-binding protein LivF [K01996]
* rbsA_10 (DSM104329_03410): Ribose import ATP-binding protein RbsA [K10441; EC 7.5.2.7]
* sugC_2 (DSM104329_03603): Trehalose import ATP-binding protein SugC [K10112; EC 7.5.2.-]
* lptB_4 (DSM104329_03667): Lipopolysaccharide export system ATP-binding protein LptB [K01995]
* livF_6 (DSM104329_03668): High-affinity branched-chain amino acid transport ATP-binding protein LivF [K01996]
* mglA_3 (DSM104329_03700): Galactose/methyl galactoside import ATP-binding protein MglA [K10562; EC 7.5.2.-]
* rbsA_11 (DSM104329_03716): Ribose import ATP-binding protein RbsA [K17215]
* DSM104329_03806: Putative multidrug export ATP-binding/permease protein [K18887]
* livF_7 (DSM104329_03892): High-affinity branched-chain amino acid transport ATP-binding protein LivF [K01996]
* lptB_5 (DSM104329_03893): Lipopolysaccharide export system ATP-binding protein LptB [K01995]
* DSM104329_03894: hypothetical protein [K01998]
* livH_5 (DSM104329_03895): High-affinity branched-chain amino acid transport system permease protein LivH [K01997]
* xylF (DSM104329_04057): D-xylose-binding periplasmic protein [K10543]
* frcA (DSM104329_04058): Fructose import ATP-binding protein FrcA [K10545; EC 7.5.2.10]
* xylH (DSM104329_04059): Xylose transport system permease protein XylH [K10544]
* DSM104329_04417: hypothetical protein [K02067]
* DSM104329_04418: hypothetical protein [K02067]
* DSM104329_04419: hypothetical protein [K02067]
* DSM104329_04420: hypothetical protein [K02067]
* DSM104329_04421: hypothetical protein [K02067]
* mkl (DSM104329_04422): putative ribonucleotide transport ATP-binding protein mkl [K02065]
* DSM104329_04423: hypothetical protein [K02066]
* DSM104329_04424: hypothetical protein [K02066]
* livH_6 (DSM104329_04646): High-affinity branched-chain amino acid transport system permease protein LivH [K01997]
* livF_8 (DSM104329_04647): High-affinity branched-chain amino acid transport ATP-binding protein LivF [K01996]
* lptB_6 (DSM104329_04648): Lipopolysaccharide export system ATP-binding protein LptB [K01995]
* rbsC_12 (DSM104329_04726): Ribose import permease protein RbsC [K10440]
* araG (DSM104329_04727): Arabinose import ATP-binding protein AraG [K10441; EC 7.5.2.7]
* DSM104329_05078: hypothetical protein [K09690]
* btuD_9 (DSM104329_05079): Vitamin B12 import ATP-binding protein BtuD [K09691; EC 7.5.2.14]
* DSM104329_05328: hypothetical protein [K02040]
* fbpC2 (DSM104329_05522): Fe(3+) ions import ATP-binding protein FbpC 2 [K02010; EC 7.2.2.7]
* DSM104329_05523: hypothetical protein [K02011]
* fbpA (DSM104329_05524): Fe(3+)-binding periplasmic protein [K02012]
* btuD_11 (DSM104329_05675): Vitamin B12 import ATP-binding protein BtuD [K02193; EC 7.6.2.5]

Compounds on the reference map, across all species
Orthophosphate; L-Glutamate; D-Glucose; Heme; Manganese; Glycine; Zinc cation; L-Alanine; L-Lysine; L-Aspartate; Glutathione; Sulfate; L-Arginine; L-Glutamine; L-Serine; Copper; L-Ornithine; L-Phenylalanine; Urea; Nitrite; Sucrose; sn-Glycerol 3-phosphate; D-Fructose; Oligopeptide; Dipeptide; Choline; Glycerol; Biotin; D-Ribose; L-Leucine; Putrescine; L-Histidine; myo-Inositol; N-Acetyl-D-glucosamine; L-Proline; L-Amino acid; D-Mannose; Cobalt ion; D-Xylose; L-Valine; Cellobiose; L-Threonine; Maltose; Adenosine; Lactose; Nitrate; Taurine; Riboflavin; L-Arabinose; HCO3-; Nickel; Inosine; Uridine; Spermidine; Thiosulfate; Deoxyguanosine; D-Galacturonate; Lipopolysaccharide; Thiamine; Xylitol; Guanosine; Mannitol; L-Isoleucine; 5-Aminolevulinate; Pectate; Cytidine; Carnitine; L-Cystine; Raffinose; Erythritol; Deoxyuridine; Deoxyadenosine; Betaine; D-Sorbitol; D-Methionine; Phospholipid; Deoxycytidine; Choline sulfate; Cyclomaltodextrin; alpha,alpha-Trehalose; Orthophosphoric monoester; Hydroxyproline; Inositol 1-phosphate; 4-Trimethylammoniobutanoate; 4-Amino-5-hydroxymethyl-2-methylpyrimidine; Sodium cation; Cyanate; D-Allose; Phthalate; Xylobiose; Bacitracin; Chitobiose; Nopaline; D-Rhamnose; Xanthosine; Lipoprotein; Maltotriose; Maltodextrin; Oleandomycin; Isomaltotriose; Digalacturonate; 2-Aminoethylphosphonate; Galactose oligosaccharide; Methyl beta-D-galactoside; (E)-4-(Trimethylammonio)but-2-enoate; Octopine; Ciprofloxacin; Melibiose; Deoxyinosine; Vitamin B12; Fe(III)hydroxamate; Fe(III)dicitrate; Fe-enterobactin; Molybdate; Norfloxacin; Capsular polysaccharide; Lipo-oligosaccharide; Teichoic acid; Hemine; Sparfloxacin; Moxifloxacin; Polymyxin B; Colistin sulfate; Fe2+; Fe3+; Alkanesulfonate; Coelichelin; AI-2; Mannopine; Nickel(2+); N-Formyl-4-amino-5-aminomethyl-2-methylpyrimidine; alpha-1,5-L-Arabinobiose; alpha-1,5-L-Arabinotriose; alpha-1,5-L-Arabinotetraose; Aldotetraouronic acid; Tungstate; D-Galactofuranose; S-Methyl-L-cysteine; Maltotetraose
